L-threonine degradation via oxydo-reductase pathway in Arthrobacter pityocampae

Class: Amino-acid degradation. Proteins placed by automatic annotation (unreviewed entries).

Sub-pathway: glycine from L-threonine
Step 2 of 2: glycine C-acetyltransferase (EC 2.3.1.29). Genes: kbl (C4K88_07380, A0A2S5IY30)
  glycine + acetyl-CoA = (2S)-2-amino-3-oxobutanoate + CoA [RHEA:20736]
